Organism: Veillonella rodentium. Proteins placed by automatic annotation (unreviewed entries).

Member: molybdopterin molybdotransferase (EC 2.10.1.1). Genes: moeA (SAMEA44547418_01379, A0A239ZIF8), SAMEA44547418_01761 (A0A239ZVX3)
  adenylyl-molybdopterin + molybdate = Mo-molybdopterin + AMP + H(+) [RHEA:35047]
Member: cyclic pyranopterin monophosphate synthase (EC 4.6.1.17). Genes: moaC (SAMEA44547418_01409, A0A239ZK00)
  (8S)-3',8-cyclo-7,8-dihydroguanosine 5'-triphosphate = cyclic pyranopterin phosphate + diphosphate [RHEA:49580]
Other members. Genes: moaB (SAMEA44547418_00495, A0A239YN42)

Pathway: molybdopterin biosynthesis (cofactor biosynthesis) in Veillonella rodentium.
